Clusters of the STRING functional association network
Organism: Desulfonauticus submarinus
Each line gives the genes, then the name.

SDN22906.1 (PAS domain S-box-containing protein); SDN25960.1 (Methyl-accepting chemotaxis protein); SDN28389.1 (Purine-binding chemotaxis protein CheW); SDN31373.1 (PAS domain S-box-containing protein); SDN20171.1 (ATP-dependent Lon protease); SDN48151.1 (GAF domain-containing protein); SDN49240.1 (Hemerythrin-like metal-binding domain protein); SDN49506.1 (Two-component response regulator, PleD family, consists of two REC dom); SDN40562.1 (PAS domain S-box-containing protein); SDN42160.1 (Diguanylate cyclase (GGDEF) domain-containing protein); SDN60528.1 (Two-component system, chemotaxis family, sensor kinase CheA); SDN60584.1 (CheW protein); SDN60665.1 (Chemotaxis protein methyltransferase CheR); cheB (Two-component system, chemotaxis family, response regulator CheB); SDN57718.1 (PAS domain S-box-containing protein); SDN57747.1 (Two component transcriptional regulator, LuxR family); SDN69657.1 (Signal transduction histidine kinase); SDN70628.1 (PAS domain S-box-containing protein); SDN76592.1 (Chemoreceptor zinc-binding domain-containing protein); SDN78598.1 (His Kinase A (phospho-acceptor) domain-containing protein); SDN80291.1 (Two-component system, chemotaxis family, sensor kinase CheA); SDN80365.1 (CheW protein); SDN80398.1 (Stage II sporulation protein E (SpoIIE)); cheB-2 (Two-component system, chemotaxis family, response regulator CheB); SDN80524.1 (Chemotaxis protein methyltransferase CheR); SDN87681.1 (PAS domain S-box-containing protein); SDN87715.1 (Hpt domain-containing protein); SDN91668.1 (PAS domain S-box-containing protein/diguanylate cyclase (GGDEF) domain); SDN96124.1 (PAS domain S-box-containing protein/diguanylate cyclase (GGDEF) domain); SDO00742.1 (PAS domain S-box-containing protein); SDO05913.1 (HAMP domain-containing protein) -> PAS domain superfamily, and Bacterial chemotaxis
SDN22906.1 (PAS domain S-box-containing protein); SDN31373.1 (PAS domain S-box-containing protein); SDN48151.1 (GAF domain-containing protein); SDN49506.1 (Two-component response regulator, PleD family, consists of two REC dom); SDN40562.1 (PAS domain S-box-containing protein); SDN42160.1 (Diguanylate cyclase (GGDEF) domain-containing protein); SDN57718.1 (PAS domain S-box-containing protein); SDN57747.1 (Two component transcriptional regulator, LuxR family); SDN69657.1 (Signal transduction histidine kinase); SDN70628.1 (PAS domain S-box-containing protein); SDN78598.1 (His Kinase A (phospho-acceptor) domain-containing protein); SDN80398.1 (Stage II sporulation protein E (SpoIIE)); SDN87681.1 (PAS domain S-box-containing protein); SDN87715.1 (Hpt domain-containing protein); SDN91668.1 (PAS domain S-box-containing protein/diguanylate cyclase (GGDEF) domain); SDN96124.1 (PAS domain S-box-containing protein/diguanylate cyclase (GGDEF) domain); SDO00742.1 (PAS domain S-box-containing protein); SDO05913.1 (HAMP domain-containing protein) -> PAS domain superfamily, and Transcriptional regulatory protein WalR-like
SDN22906.1 (PAS domain S-box-containing protein); SDN31373.1 (PAS domain S-box-containing protein); SDN48151.1 (GAF domain-containing protein); SDN40562.1 (PAS domain S-box-containing protein); SDN42160.1 (Diguanylate cyclase (GGDEF) domain-containing protein); SDN69657.1 (Signal transduction histidine kinase); SDN70628.1 (PAS domain S-box-containing protein); SDN80398.1 (Stage II sporulation protein E (SpoIIE)); SDN87681.1 (PAS domain S-box-containing protein); SDN91668.1 (PAS domain S-box-containing protein/diguanylate cyclase (GGDEF) domain); SDN96124.1 (PAS domain S-box-containing protein/diguanylate cyclase (GGDEF) domain); SDO00742.1 (PAS domain S-box-containing protein) -> Motif C-terminal to PAS motifs (likely to contribute to PAS structural domain), and PAS domain
SDN31373.1 (PAS domain S-box-containing protein); SDN40562.1 (PAS domain S-box-containing protein); SDN69657.1 (Signal transduction histidine kinase); SDN70628.1 (PAS domain S-box-containing protein); SDN80398.1 (Stage II sporulation protein E (SpoIIE)); SDN87681.1 (PAS domain S-box-containing protein); SDN96124.1 (PAS domain S-box-containing protein/diguanylate cyclase (GGDEF) domain) -> PAS-associated, C-terminal, and PPM-type phosphatase-like domain
SDN25960.1 (Methyl-accepting chemotaxis protein); SDN28389.1 (Purine-binding chemotaxis protein CheW); SDN49240.1 (Hemerythrin-like metal-binding domain protein); SDN60528.1 (Two-component system, chemotaxis family, sensor kinase CheA); SDN60584.1 (CheW protein); SDN60665.1 (Chemotaxis protein methyltransferase CheR); cheB (Two-component system, chemotaxis family, response regulator CheB); SDN76592.1 (Chemoreceptor zinc-binding domain-containing protein); SDN80291.1 (Two-component system, chemotaxis family, sensor kinase CheA); SDN80365.1 (CheW protein); cheB-2 (Two-component system, chemotaxis family, response regulator CheB); SDN80524.1 (Chemotaxis protein methyltransferase CheR) -> Mixed, incl. CheW-like domain, and Demethylation
SDN25960.1 (Methyl-accepting chemotaxis protein); SDN80291.1 (Two-component system, chemotaxis family, sensor kinase CheA); SDN80365.1 (CheW protein); cheB-2 (Two-component system, chemotaxis family, response regulator CheB); SDN80524.1 (Chemotaxis protein methyltransferase CheR) -> CheW-like domain, and Demethylation
SDN49532.1 (His Kinase A (phospho-acceptor) domain-containing protein); SDN60557.1 (Two-component system, chemotaxis family, response regulator CheY); SDN56898.1 (Response regulator receiver domain-containing protein); SDN57103.1 (Signal transduction histidine kinase); SDN88209.1 (His Kinase A (phospho-acceptor) domain-containing protein); SDN95488.1 (His Kinase A (phospho-acceptor) domain-containing protein); SDN95520.1 (Response regulator receiver domain-containing protein); SDN95403.1 (Response regulator receiver domain-containing protein); SDN95434.1 (His Kinase A (phospho-acceptor) domain-containing protein); SDN95458.1 (Response regulator receiver domain-containing protein) -> Signal transduction histidine kinase, dimerisation/phosphoacceptor domain, and Sequence-specific DNA binding
SDN95488.1 (His Kinase A (phospho-acceptor) domain-containing protein); SDN95520.1 (Response regulator receiver domain-containing protein); SDN95403.1 (Response regulator receiver domain-containing protein); SDN95434.1 (His Kinase A (phospho-acceptor) domain-containing protein); SDN95458.1 (Response regulator receiver domain-containing protein) -> Mixed, incl. Cache domain, and Transcriptional regulatory protein WalR-like
SDN49532.1 (His Kinase A (phospho-acceptor) domain-containing protein); SDN60557.1 (Two-component system, chemotaxis family, response regulator CheY); SDN56898.1 (Response regulator receiver domain-containing protein); SDN57103.1 (Signal transduction histidine kinase); SDN88209.1 (His Kinase A (phospho-acceptor) domain-containing protein) -> Signal transduction histidine kinase, dimerisation/phosphoacceptor domain, and cheY-homologous receiver domain
SDN29420.1 (Diguanylate cyclase (GGDEF) domain-containing protein); SDN30886.1 (Diguanylate cyclase (GGDEF) domain-containing protein); SDN40593.1 (HD domain-containing protein); SDN56066.1 (Diguanylate cyclase (GGDEF) domain-containing protein); SDN60744.1 (HDIG domain-containing protein); SDN61640.1 (HD domain-containing protein); SDN75477.1 (HD domain-containing protein); SDN75509.1 (Diguanylate cyclase (GGDEF) domain-containing protein); SDN76210.1 (Diguanylate cyclase (GGDEF) domain-containing protein); SDN99918.1 (Diguanylate cyclase (GGDEF) domain-containing protein) -> Diguanylate cyclase activity, and HD-GYP domain
SDN29420.1 (Diguanylate cyclase (GGDEF) domain-containing protein); SDN30886.1 (Diguanylate cyclase (GGDEF) domain-containing protein); SDN40593.1 (HD domain-containing protein); SDN75477.1 (HD domain-containing protein); SDN76210.1 (Diguanylate cyclase (GGDEF) domain-containing protein) -> Diguanylate cyclase activity, and HD-GYP domain
SDN22512.1 (RNA polymerase, sigma 54 subunit, RpoN/SigL); SDN64996.1 (DNA-binding transcriptional response regulator, NtrC family, contains ); SDN69953.1 (Regulatory protein, Fis family); SDN83537.1 (Two-component system, NtrC family, sensor histidine kinase PilS); SDN91544.1 (Two-component system, NtrC family, response regulator PilR) -> Sigma-54 interaction domain, conserved site, and DNA-binding transcription activator activity
SDN49807.1 (Phosphoribosyl 1,2-cyclic phosphodiesterase); SDN50155.1 (Adenylate cyclase); SDN85933.1 (Cyclic nucleotide-binding domain-containing protein); SDN90157.1 (Tfp pilus assembly protein PilF); SDO07745.1 (Tfp pilus assembly protein PilF) -> Mixed, incl. Chs5p-Arf1p binding, and Cyclic nucleotide metabolic process
SDN23832.1 (Transcriptional regulator, CarD family); rho (Transcription termination factor Rho); nusA (NusA antitermination factor); rpoZ (DNA-directed RNA polymerase subunit omega); SDN57354.1 (RNA polymerase, sigma 32 subunit, RpoH); SDN91020.1 (CRP/FNR family transcriptional regulator, anaerobic regulatory protein); rpoD (RNA polymerase, sigma 70 subunit, RpoD); rpoA (DNA-directed RNA polymerase subunit alpha); rpoC (DNA-directed RNA polymerase subunit beta); rpoB (DNA-directed RNA polymerase subunit beta) -> Transcription, DNA-templated
SDN23110.1 (Uncharacterized membrane protein); SDN23138.1 (B12 binding domain-containing protein); SDN23161.1 (Uncharacterised ACR, YkgG family COG1556); dtd (D-tyrosyl-tRNA(Tyr) deacylase); SDN23288.1 (Serine phosphatase RsbU, regulator of sigma subunit); SDN23320.1 (Serine/threonine-protein kinase RsbW); SDN23346.1 (Anti-sigma B factor antagonist); SDN23375.1 (Hypothetical protein); SDN23418.1 (Chemotaxis protein MotA); SDN23448.1 (Chemotaxis protein MotB); SDN23479.1 (Spore maturation protein CgeB); SDN23508.1 (ADP-heptose:LPS heptosyltransferase); SDN33601.1 (Anti-sigma-28 factor, FlgM family); SDN33692.1 (Flagellar hook-associated protein 3 FlgL); SDN33723.1 (Flagellar hook-associated protein 1 FlgK); flgI (Flagellar P-ring protein precursor FlgI); flgH (Flagellar L-ring protein precursor FlgH); SDN33857.1 (Flagella basal body P-ring formation protein FlgA); SDN33887.1 (Flagellar basal-body rod protein FlgG); SDN33919.1 (Flagellar basal-body rod protein FlgG); fliQ (Flagellar biosynthetic protein FliQ); fliP (Flagellar biosynthetic protein FliP); SDN47266.1 (Flagellar protein FliO/FliZ); SDN47301.1 (Flagellar motor switch protein FliN/FliY); SDN47333.1 (Flagellar motor switch protein FliM); SDN47369.1 (Flagellar FliL protein); SDN47409.1 (Chemotaxis protein MotB); SDN47441.1 (Chemotaxis protein MotB); SDN47474.1 (Chemotaxis protein MotA); SDN40976.1 (Flagellar biosynthetic protein FliR); flhB (Flagellar biosynthetic protein FlhB); flhA (Flagellar biosynthesis protein FlhA); SDN41071.1 (Flagellar biosynthesis protein FlhF); SDN41103.1 (Flagellar biosynthesis protein FlhG); SDN41132.1 (RNA polymerase sigma factor for flagellar operon FliA); SDN41187.1 (Flagellar FliL protein); SDN41218.1 (Hypothetical protein); SDN41248.1 (Hypothetical protein); SDN41303.1 (Uncharacterized N-terminal domain of lipid-A-disaccharide synthase); SDN41332.1 (Hypothetical protein); SDN41351.1 (tRNA-dihydrouridine synthase B); SDN59989.1 (Flagellin); SDN60016.1 (FlaG protein); SDN60041.1 (Flagellar hook protein FlgE); SDN60083.1 (Flagellar basal-body rod modification protein FlgD); SDN60113.1 (Hook-length control protein FliK); SDN60869.1 (Flagellar basal-body rod protein FlgC); SDN65149.1 (Flagellar biosynthetic protein FliS); SDN65179.1 (Flagellar hook-associated protein 2); SDN65205.1 (Flagellin); SDN86210.1 (Flagellar FliJ protein); SDN86242.1 (Flagellar motility protein MotE, a chaperone for MotC folding); SDN86310.1 (Hypothetical protein); SDO07862.1 (Flagellar M-ring protein FliF); SDO07896.1 (Flagellar motor switch protein FliG); SDO07925.1 (Flagellar assembly protein FliH); SDO07953.1 (Flagellum-specific ATP synthase); SDO07775.1 (Flagellar basal-body rod protein FlgB); SDO07805.1 (Flagellar basal-body rod protein FlgC); fliE (Flagellar hook-basal body complex protein FliE) -> Flagellar assembly, and Flagellar rotation
SDN33601.1 (Anti-sigma-28 factor, FlgM family); SDN33692.1 (Flagellar hook-associated protein 3 FlgL); SDN33723.1 (Flagellar hook-associated protein 1 FlgK); flgI (Flagellar P-ring protein precursor FlgI); flgH (Flagellar L-ring protein precursor FlgH); SDN33857.1 (Flagella basal body P-ring formation protein FlgA); SDN33887.1 (Flagellar basal-body rod protein FlgG); SDN33919.1 (Flagellar basal-body rod protein FlgG); fliQ (Flagellar biosynthetic protein FliQ); fliP (Flagellar biosynthetic protein FliP); SDN47266.1 (Flagellar protein FliO/FliZ); SDN47301.1 (Flagellar motor switch protein FliN/FliY); SDN47333.1 (Flagellar motor switch protein FliM); SDN47369.1 (Flagellar FliL protein); SDN47409.1 (Chemotaxis protein MotB); SDN47441.1 (Chemotaxis protein MotB); SDN47474.1 (Chemotaxis protein MotA); SDN40976.1 (Flagellar biosynthetic protein FliR); flhB (Flagellar biosynthetic protein FlhB); flhA (Flagellar biosynthesis protein FlhA); SDN41071.1 (Flagellar biosynthesis protein FlhF); SDN41103.1 (Flagellar biosynthesis protein FlhG); SDN41132.1 (RNA polymerase sigma factor for flagellar operon FliA); SDN41187.1 (Flagellar FliL protein); SDN41218.1 (Hypothetical protein); SDN41248.1 (Hypothetical protein); SDN41303.1 (Uncharacterized N-terminal domain of lipid-A-disaccharide synthase); SDN41332.1 (Hypothetical protein); SDN41351.1 (tRNA-dihydrouridine synthase B); SDN59989.1 (Flagellin); SDN60016.1 (FlaG protein); SDN60041.1 (Flagellar hook protein FlgE); SDN60083.1 (Flagellar basal-body rod modification protein FlgD); SDN60113.1 (Hook-length control protein FliK); SDN60869.1 (Flagellar basal-body rod protein FlgC); SDN65149.1 (Flagellar biosynthetic protein FliS); SDN65179.1 (Flagellar hook-associated protein 2); SDN65205.1 (Flagellin); SDN86210.1 (Flagellar FliJ protein); SDN86242.1 (Flagellar motility protein MotE, a chaperone for MotC folding); SDN86310.1 (Hypothetical protein); SDO07862.1 (Flagellar M-ring protein FliF); SDO07896.1 (Flagellar motor switch protein FliG); SDO07925.1 (Flagellar assembly protein FliH); SDO07953.1 (Flagellum-specific ATP synthase); SDO07775.1 (Flagellar basal-body rod protein FlgB); SDO07805.1 (Flagellar basal-body rod protein FlgC); fliE (Flagellar hook-basal body complex protein FliE) -> Cilium, and Bacterial-type flagellum hook
SDN33601.1 (Anti-sigma-28 factor, FlgM family); SDN33692.1 (Flagellar hook-associated protein 3 FlgL); SDN33723.1 (Flagellar hook-associated protein 1 FlgK); flgI (Flagellar P-ring protein precursor FlgI); flgH (Flagellar L-ring protein precursor FlgH); SDN33857.1 (Flagella basal body P-ring formation protein FlgA); SDN33887.1 (Flagellar basal-body rod protein FlgG); SDN33919.1 (Flagellar basal-body rod protein FlgG); fliQ (Flagellar biosynthetic protein FliQ); fliP (Flagellar biosynthetic protein FliP); SDN47266.1 (Flagellar protein FliO/FliZ); SDN47301.1 (Flagellar motor switch protein FliN/FliY); SDN47333.1 (Flagellar motor switch protein FliM); SDN47369.1 (Flagellar FliL protein); SDN47409.1 (Chemotaxis protein MotB); SDN47441.1 (Chemotaxis protein MotB); SDN47474.1 (Chemotaxis protein MotA); SDN40976.1 (Flagellar biosynthetic protein FliR); flhB (Flagellar biosynthetic protein FlhB); flhA (Flagellar biosynthesis protein FlhA); SDN41132.1 (RNA polymerase sigma factor for flagellar operon FliA); SDN59989.1 (Flagellin); SDN60016.1 (FlaG protein); SDN60041.1 (Flagellar hook protein FlgE); SDN60083.1 (Flagellar basal-body rod modification protein FlgD); SDN60113.1 (Hook-length control protein FliK); SDN60869.1 (Flagellar basal-body rod protein FlgC); SDN65149.1 (Flagellar biosynthetic protein FliS); SDN65179.1 (Flagellar hook-associated protein 2); SDN65205.1 (Flagellin); SDN86210.1 (Flagellar FliJ protein); SDN86242.1 (Flagellar motility protein MotE, a chaperone for MotC folding); SDN86310.1 (Hypothetical protein); SDO07862.1 (Flagellar M-ring protein FliF); SDO07896.1 (Flagellar motor switch protein FliG); SDO07925.1 (Flagellar assembly protein FliH); SDO07953.1 (Flagellum-specific ATP synthase); SDO07775.1 (Flagellar basal-body rod protein FlgB); SDO07805.1 (Flagellar basal-body rod protein FlgC); fliE (Flagellar hook-basal body complex protein FliE) -> Flagellar assembly
SDN33601.1 (Anti-sigma-28 factor, FlgM family); SDN33692.1 (Flagellar hook-associated protein 3 FlgL); SDN33723.1 (Flagellar hook-associated protein 1 FlgK); flgI (Flagellar P-ring protein precursor FlgI); flgH (Flagellar L-ring protein precursor FlgH); SDN33857.1 (Flagella basal body P-ring formation protein FlgA); SDN33887.1 (Flagellar basal-body rod protein FlgG); SDN33919.1 (Flagellar basal-body rod protein FlgG); fliQ (Flagellar biosynthetic protein FliQ); fliP (Flagellar biosynthetic protein FliP); SDN47266.1 (Flagellar protein FliO/FliZ); SDN47301.1 (Flagellar motor switch protein FliN/FliY); SDN47333.1 (Flagellar motor switch protein FliM); SDN47369.1 (Flagellar FliL protein); SDN40976.1 (Flagellar biosynthetic protein FliR); flhB (Flagellar biosynthetic protein FlhB); flhA (Flagellar biosynthesis protein FlhA); SDN41132.1 (RNA polymerase sigma factor for flagellar operon FliA); SDN60041.1 (Flagellar hook protein FlgE); SDN60083.1 (Flagellar basal-body rod modification protein FlgD); SDN60113.1 (Hook-length control protein FliK); SDN65149.1 (Flagellar biosynthetic protein FliS); SDN65179.1 (Flagellar hook-associated protein 2); SDN65205.1 (Flagellin); SDN86210.1 (Flagellar FliJ protein); SDN86242.1 (Flagellar motility protein MotE, a chaperone for MotC folding); SDO07862.1 (Flagellar M-ring protein FliF); SDO07896.1 (Flagellar motor switch protein FliG); SDO07925.1 (Flagellar assembly protein FliH); SDO07953.1 (Flagellum-specific ATP synthase); SDO07775.1 (Flagellar basal-body rod protein FlgB); SDO07805.1 (Flagellar basal-body rod protein FlgC); fliE (Flagellar hook-basal body complex protein FliE) -> Cilium
SDN33723.1 (Flagellar hook-associated protein 1 FlgK); flgI (Flagellar P-ring protein precursor FlgI); flgH (Flagellar L-ring protein precursor FlgH); SDN33857.1 (Flagella basal body P-ring formation protein FlgA); SDN33887.1 (Flagellar basal-body rod protein FlgG); SDN33919.1 (Flagellar basal-body rod protein FlgG); fliQ (Flagellar biosynthetic protein FliQ); fliP (Flagellar biosynthetic protein FliP); SDN47266.1 (Flagellar protein FliO/FliZ); SDN47301.1 (Flagellar motor switch protein FliN/FliY); SDN47333.1 (Flagellar motor switch protein FliM); SDN47369.1 (Flagellar FliL protein); SDN40976.1 (Flagellar biosynthetic protein FliR); flhB (Flagellar biosynthetic protein FlhB); flhA (Flagellar biosynthesis protein FlhA); SDN60041.1 (Flagellar hook protein FlgE); SDN60083.1 (Flagellar basal-body rod modification protein FlgD); SDN60113.1 (Hook-length control protein FliK); SDN86210.1 (Flagellar FliJ protein); SDN86242.1 (Flagellar motility protein MotE, a chaperone for MotC folding); SDO07862.1 (Flagellar M-ring protein FliF); SDO07896.1 (Flagellar motor switch protein FliG); SDO07925.1 (Flagellar assembly protein FliH); SDO07953.1 (Flagellum-specific ATP synthase); SDO07775.1 (Flagellar basal-body rod protein FlgB); SDO07805.1 (Flagellar basal-body rod protein FlgC); fliE (Flagellar hook-basal body complex protein FliE) -> Cilium
SDN33723.1 (Flagellar hook-associated protein 1 FlgK); flgI (Flagellar P-ring protein precursor FlgI); flgH (Flagellar L-ring protein precursor FlgH); SDN33857.1 (Flagella basal body P-ring formation protein FlgA); SDN33887.1 (Flagellar basal-body rod protein FlgG); SDN33919.1 (Flagellar basal-body rod protein FlgG); fliQ (Flagellar biosynthetic protein FliQ); fliP (Flagellar biosynthetic protein FliP); SDN47301.1 (Flagellar motor switch protein FliN/FliY); SDN47333.1 (Flagellar motor switch protein FliM); SDN40976.1 (Flagellar biosynthetic protein FliR); flhB (Flagellar biosynthetic protein FlhB); flhA (Flagellar biosynthesis protein FlhA); SDN60041.1 (Flagellar hook protein FlgE); SDN60083.1 (Flagellar basal-body rod modification protein FlgD); SDO07862.1 (Flagellar M-ring protein FliF); SDO07896.1 (Flagellar motor switch protein FliG); SDO07925.1 (Flagellar assembly protein FliH); SDO07953.1 (Flagellum-specific ATP synthase); SDO07775.1 (Flagellar basal-body rod protein FlgB); SDO07805.1 (Flagellar basal-body rod protein FlgC); fliE (Flagellar hook-basal body complex protein FliE) -> Bacterial-type flagellum basal body, and Bacterial flagellum biogenesis
SDN33723.1 (Flagellar hook-associated protein 1 FlgK); flgI (Flagellar P-ring protein precursor FlgI); flgH (Flagellar L-ring protein precursor FlgH); SDN33857.1 (Flagella basal body P-ring formation protein FlgA); SDN33887.1 (Flagellar basal-body rod protein FlgG); SDN33919.1 (Flagellar basal-body rod protein FlgG); SDN47301.1 (Flagellar motor switch protein FliN/FliY); SDN47333.1 (Flagellar motor switch protein FliM); SDN60041.1 (Flagellar hook protein FlgE); SDN60083.1 (Flagellar basal-body rod modification protein FlgD); SDO07862.1 (Flagellar M-ring protein FliF); SDO07896.1 (Flagellar motor switch protein FliG); SDO07925.1 (Flagellar assembly protein FliH); SDO07953.1 (Flagellum-specific ATP synthase); SDO07775.1 (Flagellar basal-body rod protein FlgB); SDO07805.1 (Flagellar basal-body rod protein FlgC); fliE (Flagellar hook-basal body complex protein FliE) -> Bacterial-type flagellum basal body, and Bacterial-type flagellum assembly
flgI (Flagellar P-ring protein precursor FlgI); flgH (Flagellar L-ring protein precursor FlgH); SDN33887.1 (Flagellar basal-body rod protein FlgG); SDN33919.1 (Flagellar basal-body rod protein FlgG); SDN60041.1 (Flagellar hook protein FlgE); SDN60083.1 (Flagellar basal-body rod modification protein FlgD); SDO07862.1 (Flagellar M-ring protein FliF); SDO07775.1 (Flagellar basal-body rod protein FlgB); SDO07805.1 (Flagellar basal-body rod protein FlgC); fliE (Flagellar hook-basal body complex protein FliE) -> Bacterial flagellum
flgI (Flagellar P-ring protein precursor FlgI); flgH (Flagellar L-ring protein precursor FlgH); SDN33887.1 (Flagellar basal-body rod protein FlgG); SDO07862.1 (Flagellar M-ring protein FliF); SDO07805.1 (Flagellar basal-body rod protein FlgC) -> Bacterial-type flagellum basal body, rod
SDN47301.1 (Flagellar motor switch protein FliN/FliY); SDN47333.1 (Flagellar motor switch protein FliM); SDO07896.1 (Flagellar motor switch protein FliG); SDO07925.1 (Flagellar assembly protein FliH); SDO07953.1 (Flagellum-specific ATP synthase) -> SpoA-like superfamily, and ATP synthase alpha/beta family, beta-barrel domain
nusA (NusA antitermination factor); rpoZ (DNA-directed RNA polymerase subunit omega); rpoA (DNA-directed RNA polymerase subunit alpha); rpoC (DNA-directed RNA polymerase subunit beta); rpoB (DNA-directed RNA polymerase subunit beta) -> RNA polymerase
fliQ (Flagellar biosynthetic protein FliQ); fliP (Flagellar biosynthetic protein FliP); SDN40976.1 (Flagellar biosynthetic protein FliR); flhB (Flagellar biosynthetic protein FlhB); flhA (Flagellar biosynthesis protein FlhA) -> Bacterial flagellum protein export, and Bacterial-type flagellum assembly
SDN33601.1 (Anti-sigma-28 factor, FlgM family); SDN33692.1 (Flagellar hook-associated protein 3 FlgL); SDN41132.1 (RNA polymerase sigma factor for flagellar operon FliA); SDN65149.1 (Flagellar biosynthetic protein FliS); SDN65179.1 (Flagellar hook-associated protein 2); SDN65205.1 (Flagellin) -> Mixed, incl. Flagellin, and Bacterial-type flagellum filament
SDN41071.1 (Flagellar biosynthesis protein FlhF); SDN41103.1 (Flagellar biosynthesis protein FlhG); SDN41187.1 (Flagellar FliL protein); SDN41218.1 (Hypothetical protein); SDN41248.1 (Hypothetical protein); SDN41303.1 (Uncharacterized N-terminal domain of lipid-A-disaccharide synthase); SDN41332.1 (Hypothetical protein) -> Mixed, incl. Flagellar rotation, and Regulation of cell division
SDN23138.1 (B12 binding domain-containing protein); SDN23161.1 (Uncharacterised ACR, YkgG family COG1556); dtd (D-tyrosyl-tRNA(Tyr) deacylase); SDN23288.1 (Serine phosphatase RsbU, regulator of sigma subunit); SDN23320.1 (Serine/threonine-protein kinase RsbW); SDN23346.1 (Anti-sigma B factor antagonist); SDN23375.1 (Hypothetical protein); SDN23418.1 (Chemotaxis protein MotA); SDN23448.1 (Chemotaxis protein MotB); SDN23479.1 (Spore maturation protein CgeB); SDN23508.1 (ADP-heptose:LPS heptosyltransferase) -> Mixed, incl. Anatomical structure morphogenesis, and Lactate oxidation
